MapMan bin: Protein biosynthesis > ribosome biogenesis > rRNA maturation > rRNA methylation > NSUN-group-III rRNA methyltransferase *(NOP2)
Species: Solanum tuberosum
Database: MapMan bin assignment (Mercator4 v7, UniTato)
Identifier: 17.1.1.10.22
Parent bin: Protein biosynthesis > ribosome biogenesis > rRNA maturation > rRNA methylation

Genes assigned to this bin (2):
- Soltu.DM.02G018940
- Soltu.DM.07G017530
